Organism: Oryza brachyantha
Source: MapMan bin assignment (PLAZA 5.0)

Genes assigned to this bin (1):
- LOC102722563 (exosome complex exonuclease RRP44 homolog A)

MapMan bin: RNA processing > RNA surveillance > exosome complex > associated co-factor activities > exoribonuclease (Dis3/RRP44)
Identifier: 16.4.1.2.2
Parent bin: RNA processing > RNA surveillance > exosome complex > associated co-factor activities
